Organism: Tripterygium wilfordii
Source: MapMan bin assignment (PLAZA 5.0)

Genes assigned to this bin (3):
- TWI32G0436
- TWI34G1899
- TWI63G1088

MapMan bin: Cell cycle organisation > cytokinesis > phragmoplast disassembly > NACK-PQR signalling pathway > MAPK-kinase (NQK/ANQ)
Identifier: 13.4.4.1.3
Parent bin: Cell cycle organisation > cytokinesis > phragmoplast disassembly > NACK-PQR signalling pathway
